Organism: Triticum dicoccoides
Source: MapMan bin assignment (PLAZA 5.0)

Genes assigned to this bin (1):
- LOC119304232 (UPF0548 protein At2g17695-like)

MapMan bin: Solute transport > porins > outer membrane porin (OEP23)
Identifier: 24.4.3
Parent bin: Solute transport > porins
